Organism: Mesobacillus campisalis. Proteins placed by automatic annotation (unreviewed entries).

Sub-pathway: glycine from L-serine
Step 1 of 1: glycine hydroxymethyltransferase (EC 2.1.2.1). Genes: glyA (WQ57_10455, A0A0M2SVR1), glyA (WQ57_10740, A0A0M2SYB0)
  (6R)-5,10-methylene-5,6,7,8-tetrahydrofolate + glycine + H2O = (6S)-5,6,7,8-tetrahydrofolate + L-serine [RHEA:15481]

Pathway: glycine biosynthesis (amino-acid biosynthesis) in Mesobacillus campisalis.
